A KEGG organism pathway
Organism: Sciurus carolinensis (gray squirrel) (Eukaryotes > Animals > Mammals > Rodents)
The steps and any description are KEGG's general ones. This genome's genes are matched to them by orthology.

Reaction sequence 1:
1) Choline => Choline phosphate. ATP + Choline <=> ADP + Choline phosphate (R01021, EC 2.7.1.32). Catalysed by choline/ethanolamine kinase: Chka (124958897), Chkb (124983219).
2) Choline phosphate => CDP-choline. CTP + Choline phosphate <=> Diphosphate + CDP-choline (R01890, EC 2.7.7.15). Catalysed by choline-phosphate cytidylyltransferase: Pcyt1b (124971304), Pcyt1a (124993517).
3) CDP-choline => Phosphatidylcholine. CDP-choline + 1,2-Diacyl-sn-glycerol <=> CMP + Phosphatidylcholine (R01321, EC 2.7.8.2). Catalysed by diacylglycerol cholinephosphotransferase: Chpt1 (124982162); choline/ethanolamine phosphotransferase: Cept1 (124961782).

Reaction sequence 2:
1) Phosphatidylethanolamine => Phosphatidyl-N-methylethanolamine. S-Adenosyl-L-methionine + Phosphatidylethanolamine <=> S-Adenosyl-L-homocysteine + Phosphatidyl-N-methylethanolamine (R02056, EC 2.1.1.17). Catalysed by phosphatidylethanolamine/phosphatidyl-N-methylethanolamine N-methyltransferase: Pemt (124980751).
2) Phosphatidyl-N-methylethanolamine => Phosphatidyl-N-dimethylethanolamine. S-Adenosyl-L-methionine + Phosphatidyl-N-methylethanolamine <=> S-Adenosyl-L-homocysteine + Phosphatidyl-N-dimethylethanolamine (R03424, EC 2.1.1.71). Catalysed by phosphatidylethanolamine/phosphatidyl-N-methylethanolamine N-methyltransferase: Pemt.
3) Phosphatidyl-N-dimethylethanolamine => Phosphatidylcholine. S-Adenosyl-L-methionine + Phosphatidyl-N-dimethylethanolamine <=> S-Adenosyl-L-homocysteine + Phosphatidylcholine (R01320, EC 2.1.1.71). Catalysed by phosphatidylethanolamine/phosphatidyl-N-methylethanolamine N-methyltransferase: Pemt.

Reaction sequence 3:
1) Ethanolamine => Ethanolamine phosphate. ATP + Ethanolamine <=> ADP + Ethanolamine phosphate (R01468, EC 2.7.1.82). Catalysed by ethanolamine kinase: Etnk2 (124961649), Etnk1 (124982507); choline/ethanolamine kinase: Chka, Chkb.
2) Ethanolamine phosphate => CDP-ethanolamine. CTP + Ethanolamine phosphate <=> Diphosphate + CDP-ethanolamine (R02038, EC 2.7.7.14). Catalysed by ethanolamine-phosphate cytidylyltransferase: Pcyt2 (124979689).
3) CDP-ethanolamine => Phosphatidylethanolamine. CDP-ethanolamine + 1,2-Diacyl-sn-glycerol <=> CMP + Phosphatidylethanolamine (R02057, EC 2.7.8.1). Catalysed by ethanolaminephosphotransferase: Selenoi (124962995); choline/ethanolamine phosphotransferase: Cept1.

Reaction sequence 4 (genes listed for only part of it):
1) Phosphatidate => CDP-diacylglycerol. CTP + Phosphatidate <=> Diphosphate + CDP-diacylglycerol (R01799, EC 2.7.7.41). Catalysed by phosphatidate cytidylyltransferase: Cds2 (124976150), Cds1 (124994606).
2) CDP-diacylglycerol => Phosphatidylserine. Reaction R01800. No gene is listed for this step.
3) Phosphatidylserine => Phosphatidylethanolamine. Phosphatidylserine <=> Phosphatidylethanolamine + CO2 (R02055, EC 4.1.1.65). Catalysed by phosphatidylserine decarboxylase: Pisd (124991641).

Further reactions:
  Choline => Acetylcholine. Acetyl-CoA + Choline <=> CoA + Acetylcholine (R01023, EC 2.3.1.6). Catalysed by choline O-acetyltransferase: Chat (124985917).
  Acetylcholine => Choline. Acetylcholine + H2O <=> Choline + Acetate (R01026, EC 3.1.1.7). Catalysed by acetylcholinesterase: Ache (124970217).
  Choline phosphate => Choline. Choline phosphate + H2O <=> Choline + Orthophosphate (R06871, EC 3.1.3.75). Catalysed by phosphoethanolamine/phosphocholine phosphatase: Phospho1 (124980047), 124987104.
  Phosphatidylcholine => Phosphatidate. Phosphatidylcholine + H2O <=> Phosphatidate + Choline (R01310, EC 3.1.4.4). Catalysed by phospholipase D1/2: Pld2 (124980798), Pld1 (124992927); phospholipase D3/4: Pld3 (124967308), Pld4 (124977380).
  Phosphatidate => 1,2-Diacyl-sn-glycerol. Phosphatidate + H2O <=> 1,2-Diacyl-sn-glycerol + Orthophosphate (R02239, EC 3.1.3.4). Catalysed by phospholipid phosphatase: Plpp2 (124975377), Plpp3 (124984274), Plpp1 (124987057); phosphatidate phosphatase LPIN: Lpin1 (124963013), Lpin2 (124965194), Lpin3 (124977632); diacylglycerol diphosphate phosphatase / phosphatidate phosphatase: Plpp5 (124983291), Plpp4 (124985178).
  1,2-Diacyl-sn-glycerol => Phosphatidate. ATP + 1,2-Diacyl-sn-glycerol <=> ADP + Phosphatidate (R02240, EC 2.7.1.107). Catalysed by diacylglycerol kinase (ATP): Dgkz (124958295), Dgkk (124972550), Dgkd (124980607), Dgke (124980768), Dgka (124982033), Dgkh (124984733), Dgkb (124990745), Dgki (124990880), Dgkg (124992678), Dgkq (124994443).
  Phosphatidylcholine => 1-Acyl-sn-glycero-3-phosphocholine. Phosphatidylcholine + H2O <=> 1-Acyl-sn-glycero-3-phosphocholine + Fatty acid (R01315, EC 3.1.1.4). Catalysed by secretory phospholipase A2: Pla2g2e (124960500), 124969812, Pla2g2f (124984456), Pla2g2c (124984465), Pla2g2d (124984498), Pla2g12b (124985388), Pla2g1b (124990140), Pla2g3 (124991958), Pla2g2a (124992670), Pla2g5 (124994826), Pla2g12a (124995067); phospholipase B1, membrane-associated: Plb1 (124963630); cytosolic phospholipase A2: Pla2g4a (124962073), Pla2g4c (124974890), Pla2g4b (124976716), Pla2g4f (124976990), Pla2g4d (124978216), Pla2g4e (124978217); calcium-independent phospholipase A2: Pla2g6 (124982638); HRAS-like suppressor 3: 124958977, Plaat2 (124960320).
  1-Acyl-sn-glycero-3-phosphocholine => Phosphatidylcholine. Acyl-CoA + 1-Acyl-sn-glycero-3-phosphocholine <=> CoA + Phosphatidylcholine (R01318, EC 2.3.1.23). Catalysed by lysophosphatidylcholine acyltransferase / lyso-PAF acetyltransferase: Lpcat2 (124966766), Lpcat1 (124986996); lysophospholipid acyltransferase: Lpcat4 (124977747); lysophospholipid acyltransferase 5: Lpcat3 (124981991).
  Phosphatidylcholine => 2-Acyl-sn-glycero-3-phosphocholine. Phosphatidylcholine + H2O <=> 2-Acyl-sn-glycero-3-phosphocholine + Fatty acid (R01316, EC 3.1.1.32). Catalysed by HRAS-like suppressor 3: 124958977, Plaat2.
  Phosphatidylcholine => 1-Acyl-sn-glycero-3-phosphocholine. Phosphatidylcholine + Sterol <=> 1-Acyl-sn-glycero-3-phosphocholine + Steryl ester (R02114, EC 2.3.1.43). Catalysed by lecithin-cholesterol acyltransferase: Lcat (124967377).
  1-Acyl-sn-glycero-3-phosphocholine => sn-Glycero-3-phosphocholine. 1-Acyl-sn-glycero-3-phosphocholine + H2O <=> sn-Glycero-3-phosphocholine + Fatty acid (R02746, EC 3.1.1.5). Catalysed by lysophospholipase I: Lypla1 (124992350); lysophospholipase III: 124963372, Pla2g15 (124966556); phospholipase B1, membrane-associated: Plb1; lysophospholipid hydrolase: Pnpla7 (124964299), Pnpla6 (124968665).
  sn-Glycero-3-phosphocholine => sn-Glycerol 3-phosphate + Choline. sn-Glycero-3-phosphocholine + H2O <=> Choline + sn-Glycerol 3-phosphate (R01030, EC 3.1.4.2). Catalysed by glycerophosphocholine phosphodiesterase GPCPD1: Gpcpd1 (124975950).
  sn-Glycerol 3-phosphate <=> Glycerone phosphate. sn-Glycerol 3-phosphate + NAD+ <=> Glycerone phosphate + NADH + H+ (R00842, EC 1.1.1.8). Catalysed by glycerol-3-phosphate dehydrogenase (NAD+): Gpd1l (124969149), Gpd1 (124982025).
  Glycerone phosphate => Acylglycerone phosphate. Acyl-CoA + Glycerone phosphate <=> CoA + Acylglycerone phosphate (R01013, EC 2.3.1.42). Catalysed by glyceronephosphate O-acyltransferase: Gnpat (124961653), 124982828, 124994786.
  1-Acyl-sn-glycerol 3-phosphate => Phosphatidate. Phosphatidate + CoA <=> 1-Acyl-sn-glycerol 3-phosphate + Acyl-CoA (R02241, EC 2.3.1.51). Catalysed by lysophosphatidate acyltransferase: Agpat2 (124964269), Agpat1 (124988247); lysocardiolipin and lysophospholipid acyltransferase: Lclat1 (124963535); lysophospholipid acyltransferase 1/2: Mboat2 (124963397), Mboat1 (124989677); lysophosphatidic acid acyltransferase / lysophosphatidylinositol acyltransferase: Agpat4 (124989565), Agpat3 (124992457); lysophosphatidiate acyltransferase: Agpat5 (124983194).
  sn-Glycerol 3-phosphate <=> Glycerone phosphate. sn-Glycerol 3-phosphate + FAD <=> Glycerone phosphate + FADH2 (R00848, EC 1.1.5.3). Catalysed by glycerol-3-phosphate dehydrogenase: Gpd2 (124980161).
  sn-Glycerol 3-phosphate => 1-Acyl-sn-glycerol 3-phosphate. sn-Glycerol 3-phosphate + Acyl-CoA <=> 1-Acyl-sn-glycerol 3-phosphate + CoA (R00851, EC 2.3.1.15). Catalysed by glycerol-3-phosphate O-acyltransferase 1/2: Gpat2 (124963230), Gpam (124985389); glycerol-3-phosphate O-acyltransferase 3/4: Gpat4 (124982430), Gpat3 (124994842).
  CDP-glycerol => sn-Glycerol 3-phosphate. CDP-glycerol + H2O <=> CMP + sn-Glycerol 3-phosphate (R00855, EC 3.6.1.16). Catalysed by manganese-dependent ADP-ribose/CDP-alcohol diphosphatase: Adprm (124979804).
  Phosphatidylcholine => Phosphatidylserine. Phosphatidylcholine + L-Serine <=> Phosphatidylserine + Choline (R07377). Catalysed by phosphatidylserine synthase 1: Ptdss1 (124985683).
  Phosphatidylserine => 2-Acyl-sn-glycero-3-phosphoserine. Phosphatidylserine + H2O <=> 2-Acyl-sn-glycero-3-phosphoserine + Fatty acid (R04034, EC 3.1.1.111, 3.1.1.32). Catalysed by phosphatidylserine sn-1 acylhydrolase: Pla1a (124993116); HRAS-like suppressor 3: 124958977, Plaat2.
  2-Acyl-sn-glycero-3-phosphocholine => sn-Glycero-3-phosphocholine. 2-Acyl-sn-glycero-3-phosphocholine + H2O <=> sn-Glycero-3-phosphocholine + Fatty acid (R02747, EC 3.1.1.5). Catalysed by lysophospholipase II: Lypla2 (124985300); phospholipase B1, membrane-associated: Plb1; lysophospholipid hydrolase: Pnpla7, Pnpla6.
  Phosphatidylethanolamine => Phosphatidate. Phosphatidylethanolamine + H2O <=> Ethanolamine + Phosphatidate (R02051, EC 3.1.4.4). Catalysed by phospholipase D1/2: Pld2, Pld1; phospholipase D3/4: Pld3, Pld4.
  Phosphatidylethanolamine => Ethanolamine phosphate + 1,2-Diacyl-sn-glycerol. Phosphatidylethanolamine + H2O <=> 1,2-Diacyl-sn-glycerol + Ethanolamine phosphate (R02052, EC 3.1.4.62). Catalysed by sphingomyelin synthase / ceramide phosphoethanolamine synthase / phosphatidylethanolamine phospholipase C: Sgms1 (124984606), Sgms2 (124994521); ceramide phosphoethanolamine synthase / phosphatidylethanolamine phospholipase C: Samd8 (124985332).
  Ethanolamine phosphate => Acetaldehyde. Ethanolamine phosphate + H2O <=> Acetaldehyde + Ammonia + Orthophosphate (R00748, EC 4.2.3.2). Catalysed by ethanolamine-phosphate phospho-lyase: Etnppl (124994928).
  Ethanolamine phosphate => Ethanolamine. Ethanolamine phosphate + H2O <=> Ethanolamine + Orthophosphate (R06870, EC 3.1.3.75). Catalysed by phosphoethanolamine/phosphocholine phosphatase: Phospho1, 124987104.
  Phosphatidylethanolamine => 1-Acyl-sn-glycero-3-phosphoethanolamine. Phosphatidylethanolamine + H2O <=> 1-Acyl-sn-glycero-3-phosphoethanolamine + Fatty acid (R02053, EC 3.1.1.4). Catalysed by secretory phospholipase A2: Pla2g2e, 124969812, Pla2g2f, Pla2g2c, Pla2g2d, Pla2g12b, Pla2g1b, Pla2g3, Pla2g2a, Pla2g5, Pla2g12a; phospholipase B1, membrane-associated: Plb1; cytosolic phospholipase A2: Pla2g4a, Pla2g4c, Pla2g4b, Pla2g4f, Pla2g4d, Pla2g4e; calcium-independent phospholipase A2: Pla2g6; HRAS-like suppressor 3: 124958977, Plaat2.
  1-Acyl-sn-glycero-3-phosphoethanolamine => sn-Glycero-3-phosphoethanolamine. 1-Acyl-sn-glycero-3-phosphoethanolamine + H2O <=> Fatty acid + sn-Glycero-3-phosphoethanolamine (R03416, EC 3.1.1.5). Catalysed by lysophospholipase I: Lypla1; phospholipase B1, membrane-associated: Plb1; lysophospholipid hydrolase: Pnpla7, Pnpla6.
  sn-Glycero-3-phosphoethanolamine => Ethanolamine + sn-Glycerol 3-phosphate. sn-Glycero-3-phosphoethanolamine + H2O <=> Ethanolamine + sn-Glycerol 3-phosphate (R01470, EC 3.1.4.2). Catalysed by glycerophosphocholine phosphodiesterase GPCPD1: Gpcpd1.
  1-Acyl-sn-glycero-3-phosphoethanolamine => Phosphatidylethanolamine. Phosphatidylethanolamine + CoA <=> 1-Acyl-sn-glycero-3-phosphoethanolamine + Acyl-CoA (R04480, EC 2.3.1.23). Catalysed by lysophospholipid acyltransferase: Lpcat4; lysophospholipid acyltransferase 5: Lpcat3; lysophospholipid acyltransferase 1/2: Mboat2, Mboat1.
  Phosphatidylethanolamine => 2-Acyl-sn-glycero-3-phosphoethanolamine. Phosphatidylethanolamine + H2O <=> 2-Acyl-sn-glycero-3-phosphoethanolamine + Fatty acid (R02054, EC 3.1.1.32). Catalysed by HRAS-like suppressor 3: 124958977, Plaat2.
  2-Acyl-sn-glycero-3-phosphoethanolamine => sn-Glycero-3-phosphoethanolamine. 2-Acyl-sn-glycero-3-phosphoethanolamine + H2O <=> Fatty acid + sn-Glycero-3-phosphoethanolamine (R03417, EC 3.1.1.5). Catalysed by lysophospholipase II: Lypla2; phospholipase B1, membrane-associated: Plb1; lysophospholipid hydrolase: Pnpla7, Pnpla6.
  Phosphatidylethanolamine => Phosphatidylserine. Phosphatidylethanolamine + L-Serine <=> Phosphatidylserine + Ethanolamine (R07376, EC 2.7.8.29). Catalysed by phosphatidylserine synthase 2: Ptdss2 (124960393).
  CDP-diacylglycerol => Phosphatidylglycerophosphate. CDP-diacylglycerol + sn-Glycerol 3-phosphate <=> CMP + Phosphatidylglycerophosphate (R01801, EC 2.7.8.5). Catalysed by CDP-diacylglycerol---glycerol-3-phosphate 3-phosphatidyltransferase: Pgs1 (124978922).
  CDP-diacylglycerol + Phosphatidylglycerol => Cardiolipin. Phosphatidylglycerol + CDP-diacylglycerol <=> Cardiolipin + CMP (R02030, EC 2.7.8.41). Catalysed by cardiolipin synthase (CMP-forming): Crls1 (124975955).
  Monolysocardiolipin => Cardiolipin. Acyl-CoA + Monolysocardiolipin <=> CoA + Cardiolipin (R09037, EC 2.3.1.-). Catalysed by monolysocardiolipin acyltransferase: Tafazzin (124972472); lysocardiolipin and lysophospholipid acyltransferase: Lclat1.
  CDP-diacylglycerol => 1-Phosphatidyl-D-myo-inositol. CDP-diacylglycerol + myo-Inositol <=> CMP + 1-Phosphatidyl-D-myo-inositol (R01802, EC 2.7.8.11). Catalysed by CDP-diacylglycerol--inositol 3-phosphatidyltransferase: Cdipt (124970688).
  1-Acylglycerophosphoinositol => 1-Phosphatidyl-D-myo-inositol. Acyl-CoA + 1-Acylglycerophosphoinositol <=> CoA + 1-Phosphatidyl-D-myo-inositol (R09034, EC 2.3.1.-). Catalysed by lysocardiolipin and lysophospholipid acyltransferase: Lclat1; lysophospholipid acyltransferase 7: Mboat7 (124967142); lysophosphatidic acid acyltransferase / lysophosphatidylinositol acyltransferase: Agpat4, Agpat3.
  1-Acyl-sn-glycero-3-phosphoserine => Phosphatidylserine. Acyl-CoA + 1-Acyl-sn-glycero-3-phosphoserine <=> CoA + Phosphatidylserine (R09035, EC 2.3.1.-). Catalysed by lysophospholipid acyltransferase: Lpcat4; lysophospholipid acyltransferase 5: Lpcat3; lysophospholipid acyltransferase 1/2: Mboat2, Mboat1.
  1-Acyl-sn-glycero-3-phosphoglycerol => Phosphatidylglycerol. Acyl-CoA + 1-Acyl-sn-glycero-3-phosphoglycerol <=> CoA + Phosphatidylglycerol (R09036, EC 2.3.1.-). Catalysed by lysophosphatidylcholine acyltransferase / lyso-PAF acetyltransferase: Lpcat2, Lpcat1; lysophospholipid acyltransferase: Lpcat4; lysocardiolipin and lysophospholipid acyltransferase: Lclat1; lysophosphatidylglycerol acyltransferase 1: Lpgat1 (124961683).

Compounds on the reference map, across all species:
Acyl-CoA; L-Serine; Acetaldehyde; sn-Glycerol 3-phosphate; Glycerone phosphate; Choline; Phosphatidylcholine; Ethanolamine; CDP-diacylglycerol; CDP-choline; Phosphatidylglycerol; Ethanolamine phosphate; Phosphatidylethanolamine; Phosphatidate; CDP-glycerol; CDP-ethanolamine; Choline phosphate; sn-Glycerol 1-phosphate; 1,2-Diacyl-sn-glycerol; sn-Glycero-3-phosphocholine; 1-Acyl-sn-glycerol 3-phosphate; 1-Phosphatidyl-D-myo-inositol; N-Methylethanolamine phosphate; sn-Glycero-3-phosphoethanolamine; Phosphatidyl-N-methylethanolamine; Acetylcholine; Phosphatidylserine; Acylglycerone phosphate; 1-Acylglycerophosphoinositol; L-Serine-phosphoethanolamine; Phosphatidylglycerophosphate; 2-Acyl-sn-glycerol 3-phosphate; 1-Acyl-sn-glycero-3-phosphocholine; 2-Acyl-sn-glycero-3-phosphocholine; Phosphatidyl-N-dimethylethanolamine; 1-Acyl-sn-glycero-3-phosphoethanolamine; 3-(O-Geranylgeranyl)-sn-glycerol 1-phosphate; 2,3-Bis-(O-geranylgeranyl)-sn-glycerol 1-phosphate; 2-Acyl-sn-glycero-3-phosphoethanolamine; 2-Acyl-sn-glycero-3-phosphoserine; Aminoacyl-phosphatidylglycerol; Cardiolipin; Triethanolamine; Diethanolamine; Phosphodimethylethanolamine; CDP-2,3-bis-(O-geranylgeranyl)-sn-glycerol; 1-Acyl-sn-glycero-3-phosphoserine; 1-Acyl-sn-glycero-3-phosphoglycerol; Monolysocardiolipin; Diacylglycerylhomoserine; Diacylglyceryl-N,N,N-trimethylhomoserine; 2,3-Bis-(O-geranylgeranyl)-sn-glycero-1-phospho-L-serine; 2,3-Bis-(O-phytanyl)-sn-glycerol 1-phosphate; Heptaprenylglyceryl phosphate; Heptaprenylglycerol; Diacetylheptaprenylglycerol

This pathway is Glycerophospholipid metabolism - Sciurus carolinensis (gray squirrel).
KEGG pathway ncar00564
Class: Metabolism > Lipid metabolism

Modules complete in this genome:
  Phosphatidylcholine (PC) biosynthesis, choline => PC (M00090)
  Phosphatidylcholine (PC) biosynthesis, PE => PC (M00091)
  Phosphatidylethanolamine (PE) biosynthesis, ethanolamine => PE (M00092)

Related pathways:
  Glycolysis / Gluconeogenesis; Glycine, serine and threonine metabolism; Glycerolipid metabolism; Inositol phosphate metabolism; Glycosylphosphatidylinositol (GPI)-anchor biosynthesis; Ether lipid metabolism; Pyruvate metabolism
